L-cysteine biosynthesis in Hydrogenivirga caldilitoris

Class: Amino-acid biosynthesis. Proteins placed by automatic annotation (unreviewed entries).

Sub-pathway: L-cysteine from L-serine
Step 2 of 2: cysteine synthase (EC 2.5.1.47). Genes: BCF55_1488 (A0A497XSV7)
  O-acetyl-L-serine + hydrogen sulfide = L-cysteine + acetate [RHEA:14829]
